Organism: Brassica oleracea
Source: MapMan bin assignment (PLAZA 5.0)

Genes assigned to this bin (1):
- BolC7t41212H

MapMan bin: RNA processing > organelle machinery > pre-mRNA splicing > plastidial RNA splicing > splicing factor (OTP51)
Identifier: 16.11.4.1.4
Parent bin: RNA processing > organelle machinery > pre-mRNA splicing > plastidial RNA splicing
